Hydrogen sulfide biosynthesis in Crateriforma conspicua

Class: Sulfur metabolism. Proteins placed by automatic annotation (unreviewed entries).

Sub-pathway: sulfite from sulfate
Step 1 of 3: sulfate adenylyltransferase (EC 2.7.7.4). Genes: cysD (Pan14r_19070, A0A5C5Y3V3)
  sulfate + ATP + H(+) = adenosine 5'-phosphosulfate + diphosphate [RHEA:18133]
Step 1 of 3: sulfate adenylyltransferase (EC 2.7.7.4); adenylyl-sulfate kinase (EC 2.7.1.25). Genes: cysNC (Pan14r_19060, A0A5C5Y1Y5)
  sulfate + ATP + H(+) = adenosine 5'-phosphosulfate + diphosphate [RHEA:18133]
  adenosine 5'-phosphosulfate + ATP = 3'-phosphoadenylyl sulfate + ADP + H(+) [RHEA:24152]
Step 2 of 3: adenylyl-sulfate kinase (EC 2.7.1.25). Genes: cysC (Pan14r_50350, A0A5C5XS68)
  adenosine 5'-phosphosulfate + ATP = 3'-phosphoadenylyl sulfate + ADP + H(+) [RHEA:24152]
